Dimethylallyl diphosphate biosynthesis in Sphaerisporangium rubeum

Class: Isoprenoid biosynthesis. Proteins placed by automatic annotation (unreviewed entries).

Sub-pathway: dimethylallyl diphosphate from (2E)-4-hydroxy-3-methylbutenyl diphosphate
Step 1 of 1: 4-hydroxy-3-methylbut-2-enyl diphosphate reductase (EC 1.17.7.4). Genes: ispH (BJ992_004357, A0A7X0IGP7), ispH (BJ992_005709, A0A7X0ILN3)
  isopentenyl diphosphate + 2 oxidized [2Fe-2S]-[ferredoxin] + H2O = (2E)-4-hydroxy-3-methylbut-2-enyl diphosphate + 2 reduced [2Fe-2S]-[ferredoxin] + 2 H(+) [RHEA:24488]
  dimethylallyl diphosphate + 2 oxidized [2Fe-2S]-[ferredoxin] + H2O = (2E)-4-hydroxy-3-methylbut-2-enyl diphosphate + 2 reduced [2Fe-2S]-[ferredoxin] + 2 H(+) [RHEA:24825]
Step 1 of 1: 4-hydroxy-3-methylbut-2-enyl diphosphate reductase (EC 1.17.7.4). Genes: ispH (BJ992_006186, A0A7X0IKP5)
  dimethylallyl diphosphate + 2 oxidized [2Fe-2S]-[ferredoxin] + H2O = (2E)-4-hydroxy-3-methylbut-2-enyl diphosphate + 2 reduced [2Fe-2S]-[ferredoxin] + 2 H(+) [RHEA:24825]
  isopentenyl diphosphate + 2 oxidized [2Fe-2S]-[ferredoxin] + H2O = (2E)-4-hydroxy-3-methylbut-2-enyl diphosphate + 2 reduced [2Fe-2S]-[ferredoxin] + 2 H(+) [RHEA:24488]

Sub-pathway: dimethylallyl diphosphate from isopentenyl diphosphate
Step 1 of 1: isopentenyl-diphosphate Delta-isomerase (EC 5.3.3.2). Genes: idi (BJ992_000058, A0A7X0M412)
  isopentenyl diphosphate = dimethylallyl diphosphate [RHEA:23284]
